Lysine metabolism in Bifidobacterium pseudocatenulatum ERR1203976
Subsystem of AGORA2 Bifidobacterium pseudocatenulatum ERR1203976, a genome-scale metabolic model of Bifidobacterium pseudocatenulatum ERR1203976, version 2.01. It holds 8 reactions and 5 genes.

reaction | equation | compartment | EC | gene rule | PMID
dihydrodipicolinate synthase | L-Aspartate 4-semialdehyde + Pyruvate → 2,3-Dihydrodipicolinate + 2 Water + proton | cytosol | 4.3.3.7 | - | -
dihydrodipicolinate reductase (NADPH) | 2,3-Dihydrodipicolinate + proton + Nicotinamide adenine dinucleotide phosphate - reduced → Nicotinamide adenine dinucleotide phosphate + 2,3,4,5-Tetrahydrodipicolinate | cytosol | 1.3.1.26 | - | -
tetrahydrodipicolinate succinylase | Water + Succinyl-CoA + 2,3,4,5-Tetrahydrodipicolinate → Coenzyme A + N-Succinyl-2-L-amino-6-oxoheptanedioate | cytosol | 2.3.1.117 | ERR1203976.contigs.RAST.CDS.780 | -
succinyldiaminopimelate transaminase | 2-Oxoglutarate + N-Succinyl-LL-2,6-diaminoheptanedioate ⇌ L-glutamate + N-Succinyl-2-L-amino-6-oxoheptanedioate | cytosol | 2.6.1.17 | ERR1203976.contigs.RAST.CDS.1558 | -
L-2-Amino-6-oxopimelate conversion to 2,3,4,5-Tetrahydrodipicolinate (spontaneous) | L-2-Amino-6-oxopimelate → Water + proton + 2,3,4,5-Tetrahydrodipicolinate | cytosol | - | - | -
succinyl-diaminopimelate desuccinylase | Water + N-Succinyl-LL-2,6-diaminoheptanedioate → LL-2,6-Diaminoheptanedioate + Succinate | cytosol | 3.5.1.18 | ERR1203976.contigs.RAST.CDS.1011 | -
diaminopimelate epimerase | LL-2,6-Diaminoheptanedioate ⇌ meso-2,6-Diaminoheptanedioate | cytosol | 5.1.1.7 | ERR1203976.contigs.RAST.CDS.1312 | -
diaminopimelate decarboxylase | meso-2,6-Diaminoheptanedioate + proton → Carbon dioxide + L-lysine | cytosol | 4.1.1.20 | ERR1203976.contigs.RAST.CDS.408 | -